Organism: Eucalyptus grandis
Source: MapMan bin assignment (PLAZA 5.0)

Genes assigned to this bin (117):
- LOC104424752 (aspartic proteinase A1)
- Eucgr.L00604
- Eucgr.B01995
- Eucgr.G01378
- LOC104418235 (aspartic proteinase-like protein 1)
- LOC104446424 (aspartic proteinase CDR1)
- LOC104453261 (aspartyl protease family protein At5g10770)
- LOC120293732 (aspartic proteinase CDR1-like)
- LOC104421863 (aspartyl protease AED3)
- LOC104434804 (aspartic proteinase 39)
- Eucgr.C00169
- LOC104415305 (cyprosin)
- LOC104445786 (aspartyl protease family protein At5g10770)
- LOC104429460 (laccase-14)
- LOC104442195 (aspartic proteinase nepenthesin-2)
- LOC108961000 (aspartyl protease family protein At5g10770)
- LOC104450516 (aspartic proteinase Asp1)
- LOC104429779 (aspartyl protease family protein At5g10770-like)
- LOC104445770 (laccase-15)
- Eucgr.L00588
- LOC104442184 (aspartyl protease family protein 2)
- LOC104414884 (probable aspartic proteinase GIP2)
- LOC104424454 (aspartic proteinase CDR1)
- LOC104435229 (aspartic proteinase A1)
- LOC104445775 (laccase-15)
- Eucgr.G01558
- Eucgr.G01376
- LOC104427889 (aspartic proteinase PCS1)
- Eucgr.L00362
- LOC104441421 (aspartic proteinase)
- LOC104423243 (aspartyl protease family protein At5g10770)
- LOC104428648 (chitinase CLP)
- LOC104446425 (aspartic proteinase CDR1)
- LOC104415784 (aspartic proteinase CDR1)
- LOC104434662 (chitinase CLP)
- LOC104429777 (aspartyl protease family protein At5g10770)
- LOC104446572 (probable aspartyl protease At4g16563)
- Eucgr.L00368
- LOC104453837 (aspartyl protease family protein At5g10770)
- Eucgr.C01500
- LOC104457373 (aspartic proteinase 39)
- LOC104419625 (aspartyl protease family protein 1)
- LOC104438399 (aspartyl protease family protein At5g10770)
- LOC104415981 (aspartic proteinase Asp1)
- Eucgr.E04215
- LOC104454535 (aspartyl protease AED3)
- Eucgr.G01559
- LOC104445772 (laccase-14)
- LOC104439421 (aspartyl protease family protein At5g10770)
- Eucgr.H01514
- Eucgr.G01561
- Eucgr.L00605
- LOC104447095 (probable aspartyl protease At4g16563)
- LOC104422801 (aspartyl protease family protein 1)
- LOC104439423 (aspartyl protease family protein At5g10770)
- Eucgr.H05086
- LOC104417403 (probable aspartic proteinase GIP2)
- LOC104431494 (aspartic proteinase)
- Eucgr.L00590
- LOC104434665 (probable aspartic proteinase GIP2)
- Eucgr.L01629
- Eucgr.L00594
- LOC104424790 (probable aspartic proteinase GIP2)
- LOC104428652 (probable aspartic proteinase GIP2)
- Eucgr.G01690
- LOC104453841 (aspartyl protease family protein At5g10770)
- LOC104453268 (aspartyl protease family protein At5g10770)
- LOC104434027 (aspartic proteinase 39)
- LOC104425052 (aspartyl protease family protein 2)
- LOC104449283 (aspartic proteinase CDR1)
- Eucgr.L01343
- Eucgr.E04364
- LOC104453159 (aspartyl protease family protein At5g10770)
- LOC104433292 (protein ASPARTIC PROTEASE IN GUARD CELL 1)
- LOC104426861 (aspartic proteinase 39)
- Eucgr.G01377
- Eucgr.C00127
- LOC104415983 (uncharacterized LOC104415983)
- Eucgr.D02074
- Eucgr.D00739
- LOC104457084 (aspartic proteinase 39)
- LOC104439424 (aspartyl protease AED1)
- LOC104438737 (aspartic proteinase CDR1)
- LOC104424780 (probable aspartic proteinase GIP2)
- Eucgr.L01628
- LOC104451049 (aspartic proteinase NANA, chloroplast)
- LOC104438791 (aspartic proteinase 39)
- LOC104415984 (aspartic proteinase Asp1)
- LOC104448211 (aspartic proteinase A1)
- Eucgr.E02495
- LOC104455451 (aspartyl protease family protein At5g10770)
- LOC104415967 (aspartic proteinase nepenthesin-1)
- LOC104415779 (aspartic proteinase CDR1)
- Eucgr.C00575
- LOC104414885 (probable aspartic proteinase GIP2)
- LOC104434663 (chitinase CLP)
- Eucgr.K02206
- LOC104446426 (aspartic proteinase CDR1)
- Eucgr.K03382
- LOC104438739 (aspartic proteinase CDR1)
- Eucgr.L01627
- LOC104448020 (aspartyl protease AED3)
- LOC104422183 (aspartic proteinase PCS1)
- LOC104421245 (aspartic proteinase 39)
- LOC104426616 (aspartic proteinase oryzasin-1)
- LOC104456298 (aspartic proteinase 39)
- Eucgr.B01126
- LOC104425776 (aspartyl protease APCB1)
- Eucgr.H04874
- LOC104445643 (laccase-14)
- Eucgr.L00593
- LOC104416561 (probable aspartic proteinase GIP1)
- Eucgr.L01345
- LOC104417419 (aspartic proteinase CDR1)
- LOC104416558 (probable aspartic proteinase GIP1)
- LOC104417397 (probable aspartic proteinase GIP2)
- LOC104426675 (probable aspartic proteinase GIP2)

MapMan bin: Protein homeostasis > proteolysis > aspartic-type peptidase activities > A1-class protease (Pepsin)
Identifier: 19.4.3.1
Parent bin: Protein homeostasis > proteolysis > aspartic-type peptidase activities
